A KEGG organism pathway
Organism: Nematolebias whitei (Rio pearlfish) (Eukaryotes > Animals > Fishes > other Teleostei)
Derived from the reference map by orthology, which does not show that the pathway is active here.

[Reaction sequence 1]
(1) Lactosylceramide => GM3. CMP-N-acetylneuraminate + Lactosylceramide <=> CMP + GM3 (R05937, EC 2.4.3.9). Catalysed by lactosylceramide alpha-2,3-sialyltransferase (sialyltransferase 9): st3gal5 (119408572).
(2) GM3 => GD3. CMP-N-acetylneuraminate + GM3 <=> CMP + GD3 (R05940, EC 2.4.3.8). Catalysed by alpha-N-acetylneuraminate alpha-2,8-sialyltransferase (sialyltransferase 8A): st8sia1 (119428390).
(3) GD3 => GT3. CMP-N-acetylneuraminate + GD3 <=> CMP + GT3 (R05947, EC 2.4.3.8). Catalysed by alpha-N-acetyl-neuraminate alpha-2,8-sialyltransferase (sialyltransferase 8E): 119429440; alpha-N-acetylneuraminate alpha-2,8-sialyltransferase (sialyltransferase 8A): st8sia1.

[Further reactions]
* Lactosylceramide => GA2. UDP-N-acetyl-D-galactosamine + Lactosylceramide <=> UDP + GA2 (R05938, EC 2.4.1.92). Catalysed by (N-Acetylneuraminyl)-galactosylglucosylceramide N-acetylgalactosaminyltransferase: b4galnt1b (119412559), b4galnt1a (119416969).
* GA2 => Asialo-GM1. UDP-D-galactose + GA2 <=> UDP + Asialo-GM1 (R05956, EC 2.4.1.62). Catalysed by ganglioside galactosyltransferase: b3galt4 (119416772).
* Asialo-GM1 => GM1b. CMP-N-acetylneuraminate + Asialo-GM1 <=> CMP + GM1b (R05957, EC 2.4.3.2). Catalysed by beta-galactoside alpha-2,3-sialyltransferase (sialyltransferase 4A): 119426129; beta-galactoside alpha-2,3-sialyltransferase (sialyltransferase 4B): st3gal2 (119415451).
* GM1b => GD1c. CMP-N-acetylneuraminate + GM1b <=> CMP + GD1c (R05958). Catalysed by alpha-N-acetyl-neuraminate alpha-2,8-sialyltransferase (sialyltransferase 8E): 119429440.
* GM1b => GD1a. CMP-N-acetylneuraminate + GM1b <=> CMP + GD1a (R05959, EC 2.4.3.7). Catalysed by N-acetylgalactosaminide alpha-2,6-sialyltransferase (sialyltransferase 7C): st6galnac3 (119414772); N-acetylgalactosaminide alpha-2,6-sialyltransferase (sialyltransferase 7D): st6galnac4 (119424510); N-acetylgalactosaminide alpha-2,6-sialyltransferase (sialyltransferase 7E): 119407444, st6galnac5a (119414771); N-acetylgalactosaminide alpha-2,6-sialyltransferase (sialyltransferase 7F): st6galnac6 (119424931).
* GM3 => GM2. UDP-N-acetyl-D-galactosamine + GM3 <=> UDP + GM2 (R05939, EC 2.4.1.92). Catalysed by (N-Acetylneuraminyl)-galactosylglucosylceramide N-acetylgalactosaminyltransferase: b4galnt1b, b4galnt1a.
* GM2 => GM1. UDP-D-galactose + GM2 <=> UDP + GM1 (R05941, EC 2.4.1.62). Catalysed by ganglioside galactosyltransferase: b3galt4.
* GM1 => GD1a. CMP-N-acetylneuraminate + GM1 <=> CMP + GD1a (R05942, EC 2.4.3.2). Catalysed by beta-galactoside alpha-2,3-sialyltransferase (sialyltransferase 4A): 119426129; beta-galactoside alpha-2,3-sialyltransferase (sialyltransferase 4B): st3gal2.
* GD1a => GT1a. CMP-N-acetylneuraminate + GD1a <=> CMP + GT1a (R05943, EC 2.4.3.-). Catalysed by alpha-N-acetyl-neuraminate alpha-2,8-sialyltransferase (sialyltransferase 8E): 119429440.
* GD1a => GT1aalpha. CMP-N-acetylneuraminate + GD1a <=> CMP + GT1aalpha (R05945). Catalysed by N-acetylgalactosaminide alpha-2,6-sialyltransferase (sialyltransferase 7F): st6galnac6.
* GM1 => GM2. GM1 + H2O <=> GM2 + D-Galactose (R06010, EC 3.2.1.23). Catalysed by beta-galactosidase: 119407489.
* GM2 => GM3. GM2 + H2O <=> GM3 + N-Acetyl-D-galactosamine (R06004, EC 3.2.1.52). Catalysed by hexosaminidase: hexa (119415763), 119424982.
* GD3 => GD2. UDP-N-acetyl-D-galactosamine + GD3 <=> UDP + GD2 (R05946, EC 2.4.1.92). Catalysed by (N-Acetylneuraminyl)-galactosylglucosylceramide N-acetylgalactosaminyltransferase: b4galnt1b, b4galnt1a.
* GD2 => GD1b. UDP-D-galactose + GD2 <=> UDP + GD1b (R05948, EC 2.4.1.62). Catalysed by ganglioside galactosyltransferase: b3galt4.
* GD1b => GT1b. CMP-N-acetylneuraminate + GD1b <=> CMP + GT1b (R05949, EC 2.4.3.2). Catalysed by beta-galactoside alpha-2,3-sialyltransferase (sialyltransferase 4A): 119426129; beta-galactoside alpha-2,3-sialyltransferase (sialyltransferase 4B): st3gal2.
* GT1b => GQ1b. CMP-N-acetylneuraminate + GT1b <=> CMP + GQ1b (R05950, EC 2.4.99.-). Catalysed by alpha-N-acetyl-neuraminate alpha-2,8-sialyltransferase (sialyltransferase 8E): 119429440.
* GT1b => GQ1balpha. CMP-N-acetylneuraminate + GT1b <=> CMP + GQ1balpha (R05951). Catalysed by N-acetylgalactosaminide alpha-2,6-sialyltransferase (sialyltransferase 7F): st6galnac6.
* GT3 => GT2. UDP-N-acetyl-D-galactosamine + GT3 <=> UDP + GT2 (R05952, EC 2.4.1.92). Catalysed by (N-Acetylneuraminyl)-galactosylglucosylceramide N-acetylgalactosaminyltransferase: b4galnt1b, b4galnt1a.
* GT2 => GT1c. UDP-D-galactose + GT2 <=> UDP + GT1c (R05953, EC 2.4.1.62). Catalysed by ganglioside galactosyltransferase: b3galt4.

[Other genes on the map]
* slc33a1 (119411128): MFS transporter, PAT family, solute carrier family 33 (acetyl-CoA transportor), member 1 [K03372; EC 2.3.1.-]

The pathway described above: Glycosphingolipid biosynthesis - ganglio series - Nematolebias whitei (Rio pearlfish)
KEGG pathway nwh00604
Class: Metabolism > Glycan biosynthesis and metabolism

[Modules complete in this genome]
* Glycosphingolipid biosynthesis, ganglio series, LacCer => GT3 (M00069)
